Organism: Rhodocytophaga rosea 172606-1, genome GCF_010119975.1 (Bacteroidota); 3 of 4 orthologous groups of one pathway present.

- SerA, Phosphoglycerate dehydrogenase (COG0111; EC 1.1.1.95): GXP67_RS03085 (WP_162441801.1, 359 aa), GXP67_RS08160 (WP_162442682.1, 634 aa), GXP67_RS26145 (WP_162445854.1, 309 aa)
- SerB, Phosphoserine phosphatase (COG0560; EC 3.1.3.3): GXP67_RS08160 (WP_162442682.1, 634 aa), GXP67_RS22695 (WP_162445225.1, 206 aa)
- GlyA, Glycine/serine hydroxymethyltransferase (COG0112; EC 2.1.2.1): GXP67_RS17170 (WP_162444259.1, 430 aa)
Not found in this genome: SerC (COG1932)

Pathway or system: Serine biosynthesis.
